A KEGG organism pathway
Organism: Colletotrichum fioriniae (Eukaryotes > Fungi > Ascomycetes > Sordariomycetes)
The steps and any description are KEGG's general ones. This genome's genes are matched to them by orthology.

Reactions
* Cyanamide => Urea. Urea <=> Cyanamide + H2O (R00778, EC 4.2.1.69). Catalysed by cyanamide hydratase: CFIO01_11253.
* Urea => CO2. Urea + H2O <=> CO2 + 2 Ammonia (R00131, EC 3.5.1.5). Catalysed by urease: CFIO01_08354.
* Urea => Urea-1-carboxylate. ATP + Urea + HCO3- <=> ADP + Orthophosphate + Urea-1-carboxylate (R00774, EC 6.3.4.6). Catalysed by urea/guanidine carboxylase: CFIO01_12769; urea carboxylase / allophanate hydrolase: CFIO01_04268.
* Urea-1-carboxylate => CO2. Urea-1-carboxylate + H2O <=> 2 CO2 + 2 Ammonia (R00005, EC 3.5.1.54). Catalysed by urea carboxylase / allophanate hydrolase: CFIO01_04268.
* Urea => HCO3-. Urea + 2 H2O <=> HCO3- + 2 Ammonia (R13420, EC 3.5.1.5). Catalysed by urease: CFIO01_08354.
* ATP + Guanidine + HCO3- <=> ADP + Orthophosphate + Carboxyguanidine (R13626, EC 6.3.4.26). Catalysed by urea/guanidine carboxylase: CFIO01_12769.

The pathway described above: Atrazine degradation - Colletotrichum fioriniae
KEGG pathway cfj00791
Class: Metabolism > Xenobiotics biodegradation and metabolism
